Organism: Oryza sativa ssp. japonica
Source: MapMan bin assignment (PLAZA 5.0)

Genes assigned to this bin (1):
- LOC4348829 (2-oxoadipate dioxygenase/decarboxylase, chloroplastic/amyloplastic-like)

MapMan bin: Amino acid metabolism > degradation > lysine > D-2-hydroxyglutarate synthase
Identifier: 4.2.4.3
Parent bin: Amino acid metabolism > degradation > lysine
